Organism: Ornithinimicrobium cerasi. Proteins placed by automatic annotation (unreviewed entries).

Sub-pathway: (S)-lactate from pyruvate
Step 1 of 1: L-lactate dehydrogenase (EC 1.1.1.27). Genes: ldh (SAMN05421879_1287, A0A285VW78)
  (S)-lactate + NAD(+) = pyruvate + NADH + H(+) [RHEA:23444]

Pathway: pyruvate fermentation to lactate (fermentation) in Ornithinimicrobium cerasi.
